Guanine degradation in Homarus americanus

Class: Purine metabolism. Proteins placed by automatic annotation (unreviewed entries).

Sub-pathway: xanthine from guanine
Step 1 of 1: guanine deaminase (EC 3.5.4.3). Genes: GDA-L2 (Hamer_G020440, A0A8J5JBN8), GDA-L1 (Hamer_G012447, A0A8J5K7T7)
  guanine + H2O + H(+) = xanthine + NH4(+) [RHEA:14665]
